MapMan bin: Redox homeostasis > thiol-based redox regulation > thioredoxin activities > F-type thioredoxin
Species: Arabidopsis thaliana
Database: MapMan bin assignment (PLAZA 5.0)
Identifier: 10.4.3.1
Parent bin: Redox homeostasis > thiol-based redox regulation > thioredoxin activities

Genes assigned to this bin (2):
- TRXF2 (thioredoxin F2)
- TRXF1 (thioredoxin F-type 1)
